Organism: Vibrio brasiliensis LMG 20546. Proteins placed by automatic annotation (unreviewed entries).

Sub-pathway: IMP from 5-formamido-1-(5-phospho-D-ribosyl)imidazole-4-carboxamide
Step 1 of 1: IMP cyclohydrolase (EC 3.5.4.10); phosphoribosylaminoimidazolecarboxamide formyltransferase (EC 2.1.2.3). Genes: purH (VIBR0546_14727, E8LR85)
  IMP + H2O = 5-formamido-1-(5-phospho-D-ribosyl)imidazole-4-carboxamide [RHEA:18445]
  (6R)-10-formyltetrahydrofolate + 5-amino-1-(5-phospho-beta-D-ribosyl)imidazole-4-carboxamide = 5-formamido-1-(5-phospho-D-ribosyl)imidazole-4-carboxamide + (6S)-5,6,7,8-tetrahydrofolate [RHEA:22192]

Sub-pathway: N(1)-(5-phospho-D-ribosyl)glycinamide from 5-phospho-alpha-D-ribose 1-diphosphate
Step 1 of 2: amidophosphoribosyltransferase (EC 2.4.2.14). Genes: purF (VIBR0546_07457, E8LUP2)
  5-phospho-beta-D-ribosylamine + L-glutamate + diphosphate = 5-phospho-alpha-D-ribose 1-diphosphate + L-glutamine + H2O [RHEA:14905]
Step 2 of 2: phosphoribosylamine--glycine ligase (EC 6.3.4.13). Genes: purD (VIBR0546_14722, E8LR84)
  5-phospho-beta-D-ribosylamine + glycine + ATP = N(1)-(5-phospho-beta-D-ribosyl)glycinamide + ADP + phosphate + H(+) [RHEA:17453]

Sub-pathway: N(2)-formyl-N(1)-(5-phospho-D-ribosyl)glycinamide from N(1)-(5-phospho-D-ribosyl)glycinamide (10-formyl THF route)
Step 1 of 1: phosphoribosylglycinamide formyltransferase 1 (EC 2.1.2.2). Genes: purN (VIBR0546_06462, E8LYY8)
  N(1)-(5-phospho-beta-D-ribosyl)glycinamide + (6R)-10-formyltetrahydrofolate = N(2)-formyl-N(1)-(5-phospho-beta-D-ribosyl)glycinamide + (6S)-5,6,7,8-tetrahydrofolate + H(+) [RHEA:15053]

Sub-pathway: N(2)-formyl-N(1)-(5-phospho-D-ribosyl)glycinamide from N(1)-(5-phospho-D-ribosyl)glycinamide (formate route)
Step 1 of 1: phosphoribosylglycinamide formyltransferase 2 (EC 6.3.1.21). Genes: purT (VIBR0546_12877, E8LP70)
  N(1)-(5-phospho-beta-D-ribosyl)glycinamide + formate + ATP = N(2)-formyl-N(1)-(5-phospho-beta-D-ribosyl)glycinamide + ADP + phosphate + H(+) [RHEA:24829]

Sub-pathway: 5-amino-1-(5-phospho-D-ribosyl)imidazole from N(2)-formyl-N(1)-(5-phospho-D-ribosyl)glycinamide
Step 1 of 2: phosphoribosylformylglycinamidine synthase (EC 6.3.5.3). Genes: purL (VIBR0546_01306, E8LS63)
  N(2)-formyl-N(1)-(5-phospho-beta-D-ribosyl)glycinamide + L-glutamine + ATP + H2O = 2-formamido-N(1)-(5-O-phospho-beta-D-ribosyl)acetamidine + L-glutamate + ADP + phosphate + H(+) [RHEA:17129]
Step 2 of 2: phosphoribosylformylglycinamidine cyclo-ligase (EC 6.3.3.1). Genes: purM (VIBR0546_06457, E8LYY7)
  2-formamido-N(1)-(5-O-phospho-beta-D-ribosyl)acetamidine + ATP = 5-amino-1-(5-phospho-beta-D-ribosyl)imidazole + ADP + phosphate + H(+) [RHEA:23032]

Sub-pathway: 5-amino-1-(5-phospho-D-ribosyl)imidazole-4-carboxylate from 5-amino-1-(5-phospho-D-ribosyl)imidazole (N5-CAIR route)
Step 1 of 2: 5-(carboxyamino)imidazole ribonucleotide synthase (EC 6.3.4.18). Genes: purK (VIBR0546_09262, E8LW69)
  5-amino-1-(5-phospho-beta-D-ribosyl)imidazole + hydrogencarbonate + ATP = 5-carboxyamino-1-(5-phospho-D-ribosyl)imidazole + ADP + phosphate + 2 H(+) [RHEA:19317]
Step 2 of 2: 5-(carboxyamino)imidazole ribonucleotide mutase (EC 5.4.99.18). Genes: purE (VIBR0546_09267, E8LW70)
  5-carboxyamino-1-(5-phospho-D-ribosyl)imidazole + H(+) = 5-amino-1-(5-phospho-D-ribosyl)imidazole-4-carboxylate [RHEA:13193]

Sub-pathway: 5-amino-1-(5-phospho-D-ribosyl)imidazole-4-carboxamide from 5-amino-1-(5-phospho-D-ribosyl)imidazole-4-carboxylate
Step 1 of 2: phosphoribosylaminoimidazolesuccinocarboxamide synthase (EC 6.3.2.6). Genes: purC (VIBR0546_00765, E8LT59)
  5-amino-1-(5-phospho-D-ribosyl)imidazole-4-carboxylate + L-aspartate + ATP = (2S)-2-[5-amino-1-(5-phospho-beta-D-ribosyl)imidazole-4-carboxamido]succinate + ADP + phosphate + 2 H(+) [RHEA:22628]
Step 2 of 2: adenylosuccinate lyase (EC 4.3.2.2). Genes: VIBR0546_21120 (E8LZB9)
  N(6)-(1,2-dicarboxyethyl)-AMP = fumarate + AMP [RHEA:16853]
  (2S)-2-[5-amino-1-(5-phospho-beta-D-ribosyl)imidazole-4-carboxamido]succinate = 5-amino-1-(5-phospho-beta-D-ribosyl)imidazole-4-carboxamide + fumarate [RHEA:23920]

Sub-pathway: formate from 10-formyl-5,6,7,8-tetrahydrofolate
Step 1 of 1: formyltetrahydrofolate deformylase (EC 3.5.1.10). Genes: purU (VIBR0546_02174, E8LZH5)
  (6R)-10-formyltetrahydrofolate + H2O = (6S)-5,6,7,8-tetrahydrofolate + formate + H(+) [RHEA:19833]

Pathway: IMP biosynthesis via de novo pathway (purine metabolism) in Vibrio brasiliensis LMG 20546.
